Carbohydrate-active enzymes of one genome, by CAZy family (locus or protein name [GenBank protein]).
Glycoside Hydrolases (GH) in 2 proteins; GlycosylTransferases (GT) in 3 proteins; Carbohydrate Esterases (CE) in 1 proteins; Carbohydrate-Binding Modules (CBM) in 3 proteins

GH171 (1): BBP23_03365 [AOQ15909.1]
GT19 (1): BBP23_02270 [AOQ15759.1]
GT30 (1): BBP23_01150 [AOQ15625.1]
GT119 (1): BBP23_04245 [AOQ16037.1]
CE11 (1): BBP23_02965 [AOQ15857.1]
CBM48+GH13 (1): BBP23_00235 [AOQ16106.1]
CBM50 (1): BBP23_03340 [AOQ15906.1]
CBM50+CBM50 (1): BBP23_04240 [AOQ16036.1]

Name of this entry: Chlamydia trachomatis SB002739.